# Chromatin organisation > histone chaperone activities

Organism: Cenchrus purpureus
Source: MapMan bin assignment (PLAZA 5.0)

Chromatin organisation > histone chaperone activities > CAF1 histone chaperone complex (17):
- GWHGAORA007390
- GWHGAORA009027
- GWHGAORA013863
- GWHGAORA018946
- GWHGAORA018964
- GWHGAORA030596
- GWHGAORA031892
- GWHGAORA035483
- GWHGAORA035494
- GWHGAORA044309
- GWHGAORA044573
- GWHGAORA045795
- GWHGAORA045806
- GWHGAORA047277
- GWHGAORA048418
- GWHGAORA051653
- GWHGAORA051675

Chromatin organisation > histone chaperone activities > FACT histone chaperone complex (11):
- GWHGAORA004218
- GWHGAORA004219
- GWHGAORA004249
- GWHGAORA004250
- GWHGAORA023461
- GWHGAORA033909
- GWHGAORA037370
- GWHGAORA037376
- GWHGAORA039164
- GWHGAORA039165
- GWHGAORA041049

Chromatin organisation > histone chaperone activities > HIRA histone chaperone complex (9):
GWHGAORA008768, GWHGAORA041024, GWHGAORA033926, GWHGAORA041034, GWHGAORA045681, GWHGAORA019199, GWHGAORA030694, GWHGAORA047525, GWHGAORA019238

Chromatin organisation > histone chaperone activities > histone chaperone (ASF1) (3):
- GWHGAORA003802
- GWHGAORA038763
- GWHGAORA003822

Chromatin organisation > histone chaperone activities > histone chaperone (NASP) (3):
- GWHGAORA009616
- GWHGAORA046463
- GWHGAORA046489

Chromatin organisation > histone chaperone activities > histone chaperone (NAP) (5):
- GWHGAORA003710
- GWHGAORA038668
- GWHGAORA044584
- GWHGAORA044585
- GWHGAORA053614

Chromatin organisation > histone chaperone activities > histone chaperone (NRP) (5):
- GWHGAORA023985
- GWHGAORA024131
- GWHGAORA059553
- GWHGAORA059569
- GWHGAORA061897

Identifier: 12.2
Parent bin: Chromatin organisation
Child terms with annotated genes: Chromatin organisation > histone chaperone activities > CAF1 histone chaperone complex (17); Chromatin organisation > histone chaperone activities > FACT histone chaperone complex (11); Chromatin organisation > histone chaperone activities > HIRA histone chaperone complex (9); Chromatin organisation > histone chaperone activities > histone chaperone (ASF1) (3); Chromatin organisation > histone chaperone activities > histone chaperone (NASP) (3); Chromatin organisation > histone chaperone activities > histone chaperone (NAP) (5); Chromatin organisation > histone chaperone activities > histone chaperone (NRP) (5)
